Organism: Oidiodendron maius Zn. Proteins placed by automatic annotation (unreviewed entries).

Member: acyl-CoA oxidase (EC 1.3.3.6). Genes: OIDMADRAFT_153999 (A0A0C3HTU2)
  a 2,3-saturated acyl-CoA + O2 = a (2E)-enoyl-CoA + H2O2 [RHEA:38959]

Pathway: peroxisomal fatty acid beta-oxidation (lipid metabolism) in Oidiodendron maius Zn.
